Multi-process regulation > calcium-dependent signalling > calcium sensor (CaM)
Eragrostis curvula, MapMan bin assignment (PLAZA 5.0)

Identifier: 27.7.1
Parent bin: Multi-process regulation > calcium-dependent signalling

Genes assigned to this bin (2):
- EJB05_10466
- EJB05_32305
